Aromatic Compounds Degradation, B Ketoadipate pathway in Lactobacillus heilongjiangensis DSM 28069
Subsystem of EMBL GEMs Lactobacillus heilongjiangensis DSM 28069, a genome-scale metabolic model of Lactobacillus heilongjiangensis DSM 28069. It holds 5 reactions and 2 genes.
The model file names no subsystems; reactions are grouped by the subsystem or pathway that their identifiers have in BiGG, VMH, KEGG or MetaCyc, so a group may be only a fragment of its pathway.

reaction | equation | compartment | EC | gene rule | PMID
Protocatechuate 3 4 dioxygenase | O2 + 3,4-Dihydroxybenzoate → 2 H+ + Cis,cis-Butadiene-1,2,4-tricarboxylate | cytosol | 1.13.11.3 | - | -
MUCCY kt | H+ + Cis,cis-Butadiene-1,2,4-tricarboxylate → 4-Carboxymuconolactone | cytosol | 5.5.1.2 | - | -
4CMLCL kt | H+ + 4-Carboxymuconolactone → CO2 + 5-Oxo-4,5-dihydrofuran-2-acetate | cytosol | 4.1.1.44 | WP_041501259.1 | -
3-oxoadipate enol-lactone hydrolase | H2O + 5-Oxo-4,5-dihydrofuran-2-acetate → H+ + 3-Oxoadipate | cytosol | 3.1.1.24 | WP_041499115.1 | -
3-oxoadipate CoA-transferase | Succinyl-CoA + 3-Oxoadipate → 3-Oxoadipyl-CoA + Succinate | cytosol | 2.8.3.6 | - | -